Cell cycle organisation > DNA replication > elongation > single-stranded-DNA binding RPA complex
Medicago truncatula, MapMan bin assignment (PLAZA 5.0)

Identifier: 13.2.3.5
Parent bin: Cell cycle organisation > DNA replication > elongation
Child terms with annotated genes: Cell cycle organisation > DNA replication > elongation > single-stranded-DNA binding RPA complex > component RPA1 (3); Cell cycle organisation > DNA replication > elongation > single-stranded-DNA binding RPA complex > component RPA2 (2); Cell cycle organisation > DNA replication > elongation > single-stranded-DNA binding RPA complex > component RPA3 (3)

Cell cycle organisation > DNA replication > elongation > single-stranded-DNA binding RPA complex > component RPA1 (3):
Medtr2g041270, Medtr3g047950, Medtr4g109580

Cell cycle organisation > DNA replication > elongation > single-stranded-DNA binding RPA complex > component RPA2 (2):
- Medtr1g009890
- Medtr4g127950

Cell cycle organisation > DNA replication > elongation > single-stranded-DNA binding RPA complex > component RPA3 (3):
Medtr1g112020, Medtr1g112040, Medtr7g104870
